Fatty acid biosynthesis in Galbibacter marinus

Class: Lipid metabolism. Proteins placed by automatic annotation (unreviewed entries).

Member: beta-ketoacyl-[acyl-carrier-protein] synthase III (EC 2.3.1.180). Genes: fabH (I215_01380, K2PZJ5), fabH (I215_11469, K2QJ13)
  malonyl-[ACP] + acetyl-CoA + H(+) = 3-oxobutanoyl-[ACP] + CO2 + CoA [RHEA:12080]
Member: 3-oxoacyl-[acyl-carrier-protein] reductase (EC 1.1.1.100). Genes: I215_03710 (K2PX15)
  a (3R)-hydroxyacyl-[ACP] + NADP(+) = a 3-oxoacyl-[ACP] + NADPH + H(+) [RHEA:17397]
Member: beta-ketoacyl-[acyl-carrier-protein] synthase I (EC 2.3.1.41); beta-ketoacyl-[acyl-carrier-protein] synthase II (EC 2.3.1.179). Genes: I215_00410 (K2PVB3)
  a fatty acyl-[ACP] + malonyl-[ACP] + H(+) = a 3-oxoacyl-[ACP] + holo-[ACP] + CO2 [RHEA:22836]
  (9Z)-hexadecenoyl-[ACP] + malonyl-[ACP] + H(+) = 3-oxo-(11Z)-octadecenoyl-[ACP] + holo-[ACP] + CO2 [RHEA:55040]
Other members. Genes: I215_01385 (K2PVY3), acpP (I215_00405, K2PYU7)
